# Cellular respiration > oxidative phosphorylation > cytochrome c oxidase complex > core components > component COX5c

Organism: Oryza brachyantha
Source: MapMan bin assignment (PLAZA 5.0)

Genes assigned to this bin (1):
- OB12G22630

Identifier: 2.4.5.1.5
Parent bin: Cellular respiration > oxidative phosphorylation > cytochrome c oxidase complex > core components
